Paracoccus yeei CCUG 32053

Carbohydrate-active enzymes of this genome, by CAZy family (locus or protein name [GenBank protein]).
Taxonomy ID: 147645
Lineage: cellular organisms; Bacteria; Pseudomonadati; Pseudomonadota; Alphaproteobacteria; Rhodobacterales; Paracoccaceae; Paracoccus
Glycoside Hydrolases (GH) in 31 proteins; GlycosylTransferases (GT) in 59 proteins; Carbohydrate Esterases (CE) in 4 proteins; Carbohydrate-Binding Modules (CBM) in 5 proteins

GH1 (1): PY32053_03757 [AYF03302.1]
GH3 (1): PY32053_02206 [AYF01819.1]
GH8 (1): PY32053_03564 [AYF03126.1]
GH13 (3): PY32053_00579 [AYF00256.1]; PY32053_00580 [AYF00257.1]; PY32053_00381 [AYF00078.1]
GH15 (1): PY32053_04031 [AYF03570.1]
GH23 (8): PY32053_00041 [AYE99741.1]; PY32053_02681 [AYF02274.1]; PY32053_02281 [AYF01888.1]; PY32053_04675 [AYF04166.1]; PY32053_00335 [AYF00032.1]; PY32053_03194 [AYF02772.1]; PY32053_02451 [AYF02049.1]; PY32053_04679 [AYF04170.1]
GH24 (1): PY32053_01626 [AYF01253.1]
GH25 (1): PY32053_02333 [AYF01938.1]
GH33 (1): PY32053_01070 [AYF00728.1]
GH42 (1): PY32053_04610 [AYF04105.1]
GH103 (2): PY32053_00124 [AYE99822.1]; PY32053_04043 [AYF03582.1]
GH108 (1): PY32053_01701 [AYF01328.1]
GH186 (2): PY32053_01909 [AYF01533.1]; PY32053_04021 [AYF03560.1]
GHnc (3): PY32053_02903 [AYF02491.1]; PY32053_02112 [AYF01726.1]; PY32053_00647 [AYF00324.1]
GT1 (1): PY32053_03829 [AYF03374.1]
GT2 (12): PY32053_02653 [AYF02246.1]; PY32053_02645 [AYF02238.1]; PY32053_00095 [AYE99793.1]; PY32053_00899 [AYF00573.1]; PY32053_01908 [AYF01532.1]; PY32053_03562 [AYF03124.1]; PY32053_02629 [AYF02222.1]; PY32053_00603 [AYF00280.1]; PY32053_01137 [AYF00795.1]; PY32053_00898 [AYF00572.1]; PY32053_02646 [AYF02239.1]; PY32053_04495 [AYF03994.1]
GT2+GT4 (2): PY32053_03851 [AYF03395.1]; PY32053_04563 [AYF04062.1]
GT4 (15): PY32053_03881 [AYF03425.1]; PY32053_01361 [AYF00997.1]; PY32053_02879 [AYF02467.1]; PY32053_03109 [AYF02693.1]; PY32053_02258 [AYF01865.1]; PY32053_02878 (fragment) [AYF02466.1]; PY32053_04525 [AYF04024.1]; PY32053_03744 [AYF03289.1]; PY32053_03879 [AYF03423.1]; PY32053_03912 [AYF03454.1]; PY32053_00098 [AYE99796.1]; PY32053_04566 [AYF04065.1]; PY32053_02650 [AYF02243.1]; PY32053_04524 [AYF04023.1]; PY32053_01312 [AYF00949.1]
GT4+GH1 (1): PY32053_02881 [AYF02469.1]
GT5 (1): PY32053_00378 [AYF00075.1]
GT8 (3): PY32053_03076 [AYF02660.1]; PY32053_00875 [AYF00549.1]; PY32053_01052 [AYF00710.1]
GT14 (2): PY32053_00100 [AYE99798.1]; PY32053_02193 [AYF01807.1]
GT19 (1): PY32053_00254 [AYE99952.1]
GT20 (1): PY32053_04032 [AYF03571.1]
GT26 (1): PY32053_02656 [AYF02249.1]
GT28 (1): PY32053_02037 [AYF01651.1]
GT30 (2): PY32053_03436 [AYF03003.1]; PY32053_02603 [AYF02196.1]
GT35 (1): PY32053_00376 [AYF00073.1]
GT51 (4): PY32053_00110 [AYE99808.1]; PY32053_01854 [AYF01479.1]; PY32053_02502 [AYF02099.1]; PY32053_02573 [AYF02168.1]
GT103 (1): PY32053_04486 [AYF03985.1]
GT107+GT107 (1): PY32053_01887 [AYF01511.1]
GT119 (2): PY32053_01818 [AYF01443.1]; PY32053_02038 [AYF01652.1]
GTnc (5): PY32053_00099 [AYE99797.1]; PY32053_02657 [AYF02250.1]; PY32053_00347 [AYF00044.1]; PY32053_02877 [AYF02465.1]; PY32053_03289 [AYF02862.1]
CE2 (1): PY32053_01427 [AYF01057.1]
CE4 (1): PY32053_01399 [AYF01029.1]
CE9 (1): PY32053_04045 [AYF03584.1]
CE11 (1): PY32053_02028 [AYF01642.1]
CBM48+GH13 (3): PY32053_00380 [AYF00077.1]; PY32053_04569 [AYF04068.1]; PY32053_00377 [AYF00074.1]
CBM50 (1): PY32053_02542 [AYF02137.1]
CBM50+CBM50 (1): PY32053_02936 [AYF02524.1]